Fatty acid biosynthesis in Nitrosospira lacus

Class: Lipid metabolism. Proteins placed by automatic annotation (unreviewed entries).

Member: enoyl-[acyl-carrier-protein] reductase (NADH) (EC 1.3.1.9). Genes: EBAPG3_000045 (A0A1W6SKD8)
  a 2,3-saturated acyl-[ACP] + NAD(+) = a (2E)-enoyl-[ACP] + NADH + H(+) [RHEA:10240]
Member: beta-ketoacyl-[acyl-carrier-protein] synthase III (EC 2.3.1.180). Genes: fabH (EBAPG3_012615, A0A1W6SRV2)
  malonyl-[ACP] + acetyl-CoA + H(+) = 3-oxobutanoyl-[ACP] + CO2 + CoA [RHEA:12080]
Member: 3-oxoacyl-[acyl-carrier-protein] reductase (EC 1.1.1.100). Genes: fabG (EBAPG3_012605, A0A1W6SRX0)
  a (3R)-hydroxyacyl-[ACP] + NADP(+) = a 3-oxoacyl-[ACP] + NADPH + H(+) [RHEA:17397]
Member: beta-ketoacyl-[acyl-carrier-protein] synthase I (EC 2.3.1.41); beta-ketoacyl-[acyl-carrier-protein] synthase II (EC 2.3.1.179). Genes: EBAPG3_004100 (A0A1W6SMI9), EBAPG3_012595 (A0A1W6SRW6)
  a fatty acyl-[ACP] + malonyl-[ACP] + H(+) = a 3-oxoacyl-[ACP] + holo-[ACP] + CO2 [RHEA:22836]
  (9Z)-hexadecenoyl-[ACP] + malonyl-[ACP] + H(+) = 3-oxo-(11Z)-octadecenoyl-[ACP] + holo-[ACP] + CO2 [RHEA:55040]
Other members. Genes: EBAPG3_002680 (A0A1W6SLT5), acpP (EBAPG3_012600, A0A1W6SRW8)
